Thioredoxin Pathway (SMP0355535)

Organism: Bacteroides xylanisolvens XB1A
Category: Metabolite Pathway / Metabolic
Propagated by homology from SMP0002094

Summary
Thioredoxins are a class of proteins that are used in redox reactions, and are found in all living organisms. In humans, they respond to reactive oxygen species, while in plants they are important for growth, photosynthesis, flowering and seed formation. In E. coli, thioredoxins catalyze a number of redox reactions, and are important in stress response, as well as other functions. In this pathway, oxidized thioredoxin is reduced by thioredoxin reductase, in order to form reduced thioredoxin. This reaction also uses NADPH as a cofactor. Reduced thioredoxin then, as part of a redox reaction, acts as the oxidizing agent and converts an oxidized electron acceptor into a reduced electron acceptor. This then produces oxidized thioredoxin, which can be further reduced and reused in other redox reactions.

Proteins
Thioredoxin reductase

Genes in the diagram
BXY_34500

Compounds and other labels in the diagram
Hydrogen Ion; NADP; NADPH; oxidized electron acceptor; oxidized thioredoxin ; reduced electron acceptor; reduced thioredoxin

Reactions among these elements
1. reduced thioredoxin + oxidized electron acceptor => oxidized thioredoxin  + reduced electron acceptor
2. oxidized thioredoxin  + NADPH + Hydrogen Ion => reduced thioredoxin + NADP; catalysed by thioredoxin reductase